Purine nucleoside salvage in Cereibacter ovatus

Class: Purine metabolism. Proteins placed by automatic annotation (unreviewed entries).

Other members. Genes: SAMN05878503_10166 (A0A285CIK9)
